Regulon: Sevir.9G053900 targets
Species: Setaria viridis
Database: PlantRegMap
Method: promoter scan with the factor's binding motif, no further support

Genes with the motif in their promoter (225):
Sevir.1G002700, Sevir.1G013800, Sevir.1G051000, Sevir.1G056300, Sevir.1G061300, Sevir.1G066600, Sevir.1G070600, Sevir.1G078600, Sevir.1G083200, Sevir.1G091600, Sevir.1G094600, Sevir.1G094700, Sevir.1G145500, Sevir.1G173900, Sevir.1G189000, Sevir.1G208900, Sevir.1G216100, Sevir.1G240000, Sevir.1G258600, Sevir.1G289200, Sevir.1G314800, Sevir.1G343600, Sevir.1G343700, Sevir.1G349300, Sevir.1G361300,
Sevir.1G366600, Sevir.1G387300, Sevir.2G004500, Sevir.2G004800, Sevir.2G027400, Sevir.2G031000, Sevir.2G039400, Sevir.2G040200, Sevir.2G074800, Sevir.2G080900, Sevir.2G083600, Sevir.2G111100, Sevir.2G113500, Sevir.2G117700, Sevir.2G138400, Sevir.2G151600, Sevir.2G155700, Sevir.2G179800, Sevir.2G204800, Sevir.2G247300, Sevir.2G273800, Sevir.2G277300, Sevir.2G295900, Sevir.2G313200, Sevir.2G314800,
Sevir.2G316400, Sevir.2G352400, Sevir.2G386500, Sevir.2G398700, Sevir.2G406200, Sevir.2G413100, Sevir.2G413200, Sevir.2G449300, Sevir.3G034100, Sevir.3G075100, Sevir.3G085800, Sevir.3G104200, Sevir.3G115000, Sevir.3G115300, Sevir.3G145700, Sevir.3G161100, Sevir.3G173500, Sevir.3G183300, Sevir.3G194400, Sevir.3G228400, Sevir.3G234100, Sevir.3G239300, Sevir.3G242400, Sevir.3G260800, Sevir.3G279700,
Sevir.3G292300, Sevir.3G295600, Sevir.3G300000, Sevir.3G306000, Sevir.3G314300, Sevir.3G321600, Sevir.3G322900, Sevir.3G370000, Sevir.3G412000, Sevir.3G421800, Sevir.4G006100, Sevir.4G035600, Sevir.4G070000, Sevir.4G076000, Sevir.4G083900, Sevir.4G092500, Sevir.4G101400, Sevir.4G121000, Sevir.4G178500, Sevir.4G210400, Sevir.4G210700, Sevir.4G223300, Sevir.4G224500, Sevir.4G229500, Sevir.4G261200,
Sevir.4G278000, Sevir.4G278400, Sevir.4G283900, Sevir.5G003500, Sevir.5G022700, Sevir.5G022800, Sevir.5G043100, Sevir.5G053200, Sevir.5G053300, Sevir.5G070900, Sevir.5G071900, Sevir.5G072500, Sevir.5G077000, Sevir.5G105400, Sevir.5G165100, Sevir.5G181300, Sevir.5G193200, Sevir.5G204300, Sevir.5G255500, Sevir.5G255600, Sevir.5G285900, Sevir.5G293700, Sevir.5G313900, Sevir.5G327000, Sevir.5G402000,
Sevir.5G404500, Sevir.5G407100, Sevir.5G407800, Sevir.5G409400, Sevir.5G413100, Sevir.5G472900, Sevir.5G476200, Sevir.6G004100, Sevir.6G040000, Sevir.6G040100, Sevir.6G088500, Sevir.6G092200, Sevir.6G101500, Sevir.6G105400, Sevir.6G114800, Sevir.6G123300, Sevir.6G132300, Sevir.6G161100, Sevir.6G164400, Sevir.6G206100, Sevir.6G248500, Sevir.6G256400, Sevir.7G014400, Sevir.7G029500, Sevir.7G084500,
Sevir.7G098800, Sevir.7G102800, Sevir.7G123400, Sevir.7G182900, Sevir.7G189300, Sevir.7G193600, Sevir.7G204000, Sevir.7G211900, Sevir.7G235900, Sevir.7G243600, Sevir.7G269600, Sevir.7G271000, Sevir.7G320800, Sevir.7G320900, Sevir.7G323000, Sevir.7G337700, Sevir.7G339400, Sevir.8G000700, Sevir.8G003500, Sevir.8G016300, Sevir.8G016600, Sevir.8G025300, Sevir.8G062400, Sevir.8G086200, Sevir.8G103500,
Sevir.8G106500, Sevir.8G126600, Sevir.8G133300, Sevir.8G149400, Sevir.8G217400, Sevir.8G234600, Sevir.8G237600, Sevir.8G256200, Sevir.8G262700, Sevir.9G000500, Sevir.9G015700, Sevir.9G102900, Sevir.9G114900, Sevir.9G119400, Sevir.9G141400, Sevir.9G145900, Sevir.9G148200, Sevir.9G156300, Sevir.9G166700, Sevir.9G170100, Sevir.9G179300, Sevir.9G183500, Sevir.9G194300, Sevir.9G211200, Sevir.9G228900,
Sevir.9G251200, Sevir.9G284100, Sevir.9G292800, Sevir.9G295000, Sevir.9G299700, Sevir.9G303100, Sevir.9G312700, Sevir.9G332900, Sevir.9G355000, Sevir.9G357100, Sevir.9G392100, Sevir.9G413500, Sevir.9G423500, Sevir.9G424900, Sevir.9G425000, Sevir.9G474500, Sevir.9G501500, Sevir.9G519600, Sevir.9G555900, Sevir.9G568700, Sevir.9G572000, Sevir.9G575900, Sevir.9G582400, Sevir.J004900, Sevir.J007000
